EOLA2
Organism: Homo sapiens
Evidence: text mining, prediction, high-throughput screens or automatic expansion of pathway diagrams; not curated as such by hand
Identifier: Q96DE9
Protein name: Protein EOLA2

Text-mined or predicted regulation:
- Transcription factors without a cited paper, each regulates transcription of EOLA2: CEBPB, FOXA2, RAD21 [ENCODE-distal]; CTCF, FOXA1 [ENCODE-distal, PAZAR, DoRothEA confidence D]; EGR1 [ENCODE-proximal, PAZAR, DoRothEA confidence D]; ESR1, ETS1, MITF, STAT1, TFAP2C [PAZAR, DoRothEA confidence D]

Intercellular roles and location: intracellular